Pathway: Sulfur relay system - Candidatus Cardinium hertigii
KEGG pathway cher04122
Organism: Candidatus Cardinium hertigii (Prokaryotes > Bacteria > Bacteroidota > Cardinium)
The steps and any description are KEGG's general ones. This genome's genes are matched to them by orthology.
Class: Genetic Information Processing > Folding, sorting and degradation

Genes
* iscS (DK880_00908): Cysteine desulfurase IscS [K04487; EC 2.8.1.7]
* mnmA (DK880_00121): tRNA-specific 2-thiouridylase MnmA [K00566; EC 2.8.1.13]
